Tetrahydrofolate biosynthesis in Bartonella kosoyi

Class: Cofactor biosynthesis. Proteins placed by automatic annotation (unreviewed entries).

Sub-pathway: 7,8-dihydrofolate from 2-amino-4-hydroxy-6-hydroxymethyl-7,8-dihydropteridine diphosphate and 4-aminobenzoate
Step 2 of 2: tetrahydrofolate synthase (EC 6.3.2.17). Genes: D1093_01510 (A0A5B9CV21)
  (6S)-5,6,7,8-tetrahydrofolyl-(gamma-L-Glu)(n) + L-glutamate + ATP = (6S)-5,6,7,8-tetrahydrofolyl-(gamma-L-Glu)(n+1) + ADP + phosphate + H(+) [RHEA:10580]

Sub-pathway: 5,6,7,8-tetrahydrofolate from 7,8-dihydrofolate
Step 1 of 1: dihydrofolate reductase (EC 1.5.1.3). Genes: D1093_07740 (A0A5B9CYZ6)
  (6S)-5,6,7,8-tetrahydrofolate + NADP(+) = 7,8-dihydrofolate + NADPH + H(+) [RHEA:15009]
